# L484_008747 targets

Organism: Morus notabilis
Source: PlantRegMap
Method: promoter scan with the factor's binding motif, no further support

Genes with the motif in their promoter (569):
Chalcone, L484_000041, L484_000043, L484_000051, L484_000060, L484_000210, L484_000284, L484_000313, L484_000407, L484_000526, L484_000779, L484_000870, L484_000923, L484_001073, L484_001105, L484_001155, L484_001199, L484_001214, L484_001247, L484_001474, L484_001542, L484_001698, L484_001846, L484_001891, L484_001892,
L484_001965, L484_001968, L484_002045, L484_002086, L484_002099, L484_002113, L484_002290, L484_002291, L484_002337, L484_002345, L484_002497, L484_002507, L484_002531, L484_002595, L484_002604, L484_002658, L484_002659, L484_002710, L484_002846, L484_002878, L484_002884, L484_002906, L484_002910, L484_002912, L484_002920,
L484_002925, L484_002999, L484_003122, L484_003178, L484_003185, L484_003189, L484_003402, L484_003543, L484_003627, L484_003635, L484_003671, L484_003697, L484_003765, L484_003800, L484_003875, L484_003877, L484_003888, L484_004009, L484_004025, L484_004048, L484_004110, L484_004111, L484_004115, L484_004145, L484_004188,
L484_004205, L484_004236, L484_004237, L484_004362, L484_004416, L484_004431, L484_004459, L484_004492, L484_004533, L484_004668, L484_004727, L484_004728, L484_004763, L484_004770, L484_004812, L484_004875, L484_004893, L484_004903, L484_004928, L484_004941, L484_005115, L484_005139, L484_005233, L484_005250, L484_005252,
L484_005258, L484_005334, L484_005355, L484_005402, L484_005417, L484_005470, L484_005488, L484_005496, L484_005550, L484_005605, L484_005680, L484_005725, L484_005936, L484_005948, L484_005961, L484_006038, L484_006081, L484_006097, L484_006194, L484_006214, L484_006401, L484_006409, L484_006445, L484_006589, L484_006590,
L484_006636, L484_006701, L484_006797, L484_006910, L484_006912, L484_006986, L484_007079, L484_007099, L484_007147, L484_007165, L484_007168, L484_007206, L484_007227, L484_007229, L484_007593, L484_007649, L484_007672, L484_007715, L484_007716, L484_007723, L484_007737, L484_007763, L484_007775, L484_007778, L484_007792,
L484_007896, L484_008002, L484_008139, L484_008222, L484_008284, L484_008318, L484_008373, L484_008462, L484_008466, L484_008528, L484_008529, L484_008531, L484_008537, L484_008587, L484_008670, L484_008673, L484_008748, L484_008829, L484_008857, L484_008862, L484_008883, L484_008914, L484_009014, L484_009058, L484_009067,
L484_009082, L484_009296, L484_009348, L484_009350, L484_009482, L484_009565, L484_009665, L484_009713, L484_009716, L484_009823, L484_009889, L484_009941, L484_009957, L484_009958, L484_009979, L484_010030, L484_010077, L484_010111, L484_010141, L484_010314, L484_010347, L484_010383, L484_010433, L484_010534, L484_010559,
L484_010639, L484_010641, L484_010778, L484_010789, L484_010802, L484_010840, L484_010900, L484_011102, L484_011104, L484_011105, L484_011243, L484_011277, L484_011387, L484_011490, L484_011493, L484_011549, L484_011648, L484_011671, L484_011693, L484_011761, L484_011910, L484_011929, L484_011955, L484_012045, L484_012101,
L484_012102, L484_012154, L484_012188, L484_012272, L484_012333, L484_012386, L484_012466, L484_012476, L484_012502, L484_012583, L484_012636, L484_012645, L484_012707, L484_012890, L484_012897, L484_012978, L484_013033, L484_013105, L484_013169, L484_013184, L484_013185, L484_013217, L484_013246, L484_013354, L484_013592,
L484_013596, L484_013694, L484_013702, L484_013792, L484_013795, L484_013862, L484_013924, L484_013938, L484_013967, L484_014122, L484_014152, L484_014166, L484_014196, L484_014216, L484_014217, L484_014230, L484_014272, L484_014281, L484_014316, L484_014349, L484_014358, L484_014413, L484_014422, L484_014436, L484_014605,
L484_014634, L484_014652, L484_014696, L484_014719, L484_014721, L484_014741, L484_014805, L484_014832, L484_014874, L484_014880, L484_014921, L484_014928, L484_014943, L484_015067, L484_015112, L484_015147, L484_015297, L484_015327, L484_015329, L484_015333, L484_015489, L484_015490, L484_015562, L484_015629, L484_015668,
L484_015740, L484_015758, L484_015827, L484_015833, L484_015947, L484_015960, L484_015978, L484_016047, L484_016048, L484_016066, L484_016178, L484_016441, L484_016561, L484_016620, L484_016642, L484_016669, L484_016710, L484_016727, L484_016960, L484_016970, L484_017103, L484_017117, L484_017118, L484_017123, L484_017162,
L484_017224, L484_017264, L484_017396, L484_017592, L484_017708, L484_017736, L484_017768, L484_017796, L484_017838, L484_017881, L484_017918, L484_017942, L484_017963, L484_018011, L484_018037, L484_018041, L484_018046, L484_018047, L484_018188, L484_018190, L484_018254, L484_018289, L484_018314, L484_018358, L484_018384,
L484_018449, L484_018450, L484_018516, L484_018629, L484_018657, L484_018722, L484_018723, L484_018759, L484_018764, L484_018810, L484_018830, L484_018848, L484_018875, L484_018885, L484_018903, L484_018904, L484_018906, L484_018911, L484_018987, L484_019107, L484_019165, L484_019241, L484_019264, L484_019289, L484_019364,
L484_019460, L484_019504, L484_019536, L484_019584, L484_019592, L484_019679, L484_019697, L484_019698, L484_019724, L484_019747, L484_019784, L484_019786, L484_019799, L484_019869, L484_019888, L484_019920, L484_020063, L484_020133, L484_020213, L484_020236, L484_020449, L484_020451, L484_020556, L484_020641, L484_020685,
L484_020763, L484_020831, L484_020848, L484_020850, L484_020851, L484_020853, L484_020943, L484_020945, L484_021072, L484_021182, L484_021248, L484_021335, L484_021345, L484_021393, L484_021428, L484_021449, L484_021567, L484_021601, L484_021602, L484_021702, L484_021733, L484_021817, L484_021823, L484_021824, L484_021875,
L484_021879, L484_021885, L484_021904, L484_021962, L484_021988, L484_021997, L484_021999, L484_022098, L484_022195, L484_022293, L484_022296, L484_022321, L484_022330, L484_022331, L484_022380, L484_022405, L484_022427, L484_022440, L484_022563, L484_022575, L484_022587, L484_022600, L484_022628, L484_022629, L484_022645,
L484_022669, L484_022682, L484_022743, L484_022756, L484_022871, L484_023067, L484_023260, L484_023265, L484_023278, L484_023428, L484_023482, L484_023521, L484_023522, L484_023548, L484_023589, L484_023606, L484_023615, L484_023624, L484_023647, L484_023669, L484_023699, L484_023726, L484_023759, L484_023777, L484_023778,
L484_023790, L484_023896, L484_023999, L484_024183, L484_024240, L484_024287, L484_024377, L484_024378, L484_024407, L484_024430, L484_024451, L484_024498, L484_024678, L484_024705, L484_024774, L484_024790, L484_024903, L484_024926, L484_024935, L484_024948, L484_025043, L484_025058, L484_025205, L484_025229, L484_025286,
L484_025466, L484_025537, L484_025564, L484_025686, L484_025688, L484_025713, L484_025804, L484_025817, L484_025823, L484_025841, L484_025845, L484_025866, L484_025876, L484_025884, L484_025944, L484_025972, L484_025991, L484_026082, L484_026119, L484_026126, L484_026316, L484_026322, L484_026356, L484_026363, L484_026406,
L484_026409, L484_026436, L484_026472, L484_026490, L484_026530, L484_026556, L484_026594, L484_026632, L484_026711, L484_026723, L484_026770, L484_026794, L484_026804, L484_026818, L484_026870, L484_026873, L484_026879, L484_026890, L484_026960, L484_026985, L484_027008, L484_027038, L484_027093, L484_027175, L484_027239,
L484_027275, L484_027301, L484_027346, L484_027363, L484_027373, L484_027454, L484_027531, L484_027533, L484_027605, L484_027618, L484_027732, L484_027835, L484_027879, L484_027934, L484_028008, L484_028027, L484_028069, Probable, Retrovirus-related
